Organism: Shimia isoporae. Proteins placed by automatic annotation (unreviewed entries).

Sub-pathway: D-glyceraldehyde 3-phosphate and glycerone phosphate from D-glucose
Step 2 of 4: glucose-6-phosphate isomerase (EC 5.3.1.9). Genes: pgi (BXY66_1431, A0A4R1NLW6)
  alpha-D-glucose 6-phosphate = beta-D-fructose 6-phosphate [RHEA:11816]

Sub-pathway: D-glyceraldehyde 3-phosphate from glycerone phosphate
Step 1 of 1: triose-phosphate isomerase (EC 5.3.1.1). Genes: tpiA (BXY66_1834, A0A4V2Q450)
  D-glyceraldehyde 3-phosphate = dihydroxyacetone phosphate [RHEA:18585]

Sub-pathway: pyruvate from D-glyceraldehyde 3-phosphate
Step 2 of 5: phosphoglycerate kinase (EC 2.7.2.3). Genes: pgk (BXY66_1237, A0A4R1NVR8)
  (2R)-3-phosphoglycerate + ATP = (2R)-3-phospho-glyceroyl phosphate + ADP [RHEA:14801]
Step 3 of 5: phosphoglycerate mutase (2,3-diphosphoglycerate-dependent) (EC 5.4.2.11); phosphoglycerate mutase (2,3-diphosphoglycerate-independent) (EC 5.4.2.12). Genes: gpmI (BXY66_3262, A0A4R1N4I0)
  (2R)-2-phosphoglycerate = (2R)-3-phosphoglycerate [RHEA:15901]
Step 4 of 5: phosphopyruvate hydratase (EC 4.2.1.11). Genes: eno (BXY66_3196, A0A4R1N491), eno (BXY66_1283, A0A4R1NVD9)
  (2R)-2-phosphoglycerate = phosphoenolpyruvate + H2O [RHEA:10164]
Step 5 of 5: pyruvate kinase (EC 2.7.1.40). Genes: BXY66_3217 (A0A4V2Q249)
  pyruvate + ATP = phosphoenolpyruvate + ADP + H(+) [RHEA:18157]

Not placed at a step:
Other members. Genes: BXY66_1236 (A0A4R1NN36)

Pathway: glycolysis (carbohydrate degradation) in Shimia isoporae.
